One subsystem of 2518162.3 (emmamglass/ProbioticsAndWomensHealth), a genome-scale metabolic model of Peptacetobacter hominis: 8 reactions and 12 genes.
The model file names no subsystems; reactions are grouped by the subsystem or pathway that their identifiers have in BiGG, VMH, KEGG or MetaCyc, so a group may be only a fragment of its pathway.
The model names genes by KEGG entries, such as phx:KGNDJEFE_00594. These are probably homologs, not this organism's own genes.

1. 6-Methylthiopurine 5'-Monophosphate Ribonucleotide:Diphosphate Phospho-D-Ribosyltransferase, EC 2.4.2.8
   6-Methylmercaptopurine + PRPP <=> 6-Methylthioinosine-5'-monophosphate + PPi + H+  (cytosol)
   Genes: phx:KGNDJEFE_00594 or phx:KGNDJEFE_00790

2. 6-Thioinosine 5'-Monophosphate:Diphosphate Phospho-D-Ribosyltransferase, EC 2.4.2.8
   Mercaptopurine + PRPP <=> 6-Thioinosine 5'-monophosphate + PPi + H+  (cytosol)
   Genes: phx:KGNDJEFE_00594 or phx:KGNDJEFE_00790

3. 6-thioinosine 5'-monophosphate:NAD+ oxidoreductase, EC 1.1.1.205
   6-Thioinosine 5'-monophosphate + H2O + NAD <=> 6-Thioxanthine 5'-monophosphate + NADH + H+  (cytosol)
   Genes: este:HNV03_08425 or phx:KGNDJEFE_01773 or atm:ANT_08520 or mif:Metin_1180

4. 6-Thioxanthine 5'-Monophosphate:L-Glutamine Amido-Ligase (Amp-Forming), EC 6.3.5.2
   H2O + ATP + L-Glutamine + 6-Thioxanthine 5'-monophosphate <=> 6-Thioguanosine monophosphate + PPi + AMP + L-Glutamate + 3 H+  (cytosol)
   Genes: phx:KGNDJEFE_00381

5. 6-Thioguanosine Monophosphate:Diphosphate Phospho-D-Ribosyltransferase, EC 2.4.2.8
   Thioguanine + PRPP <=> PPi + H+ + 6-Thioguanosine monophosphate  (cytosol)
   Genes: phx:KGNDJEFE_00594 or phx:KGNDJEFE_00790

6. 5'-deoxy-5-fluorocytidine aminohydrolase, EC 3.5.4.5
   5'-Deoxy-5-fluorocytidine + H2O + H+ <=> Doxifluridine + NH3  (cytosol)
   Genes: phx:KGNDJEFE_01999 or cld:CLSPO_c23880

7. 5-fluorouridine:phosphate alpha-D-ribosyltransferase, EC 2.4.2.3
   5-FU + Ribose 1-phosphate => 5-Fluorouridine + Phosphate  (cytosol)
   Genes: phx:KGNDJEFE_02279

8. ATP:5-fluorouridine 5'-phosphotransferase, EC 2.7.1.48
   5-Fluorouridine + ATP <=> 5-Fluorouridine monophosphate + ADP + H+  (cytosol)
   Genes: psub:Pelsub_P2740 or phx:KGNDJEFE_02110

Subsystem: Drug metabolism - other enzymes